AMP biosynthesis via de novo pathway in Pneumocystis wakefieldiae

Class: Purine metabolism. Proteins placed by automatic annotation (unreviewed entries).

Sub-pathway: AMP from IMP
Step 1 of 2: adenylosuccinate synthase (EC 6.3.4.4). Genes: MERGE_002318 (A0A899FXJ1)
  IMP + L-aspartate + GTP = N(6)-(1,2-dicarboxyethyl)-AMP + GDP + phosphate + 2 H(+) [RHEA:15753]
